Organism: Fragaria vesca
Source: MapMan bin assignment (PLAZA 5.0)

Genes assigned to this bin (1):
- FvH4_7g02331

MapMan bin: Enzyme classification > EC_1 oxidoreductases > EC_1.5 oxidoreductase acting on CH-NH group of donor
Identifier: 50.1.5
Parent bin: Enzyme classification > EC_1 oxidoreductases
